L-leucine biosynthesis in Patulibacter medicamentivorans

Class: Amino-acid biosynthesis. Proteins placed by automatic annotation (unreviewed entries).

Sub-pathway: L-leucine from 3-methyl-2-oxobutanoate
Step 1 of 4: 2-isopropylmalate synthase (EC 2.3.3.13). Genes: leuA (PAI11_06740, H0E1L2), leuA (PAI11_08520, H0E239)
  3-methyl-2-oxobutanoate + acetyl-CoA + H2O = (2S)-2-isopropylmalate + CoA + H(+) [RHEA:21524]
Step 2 of 4: 3-isopropylmalate dehydratase (EC 4.2.1.33). Genes: leuC (PAI11_01850, H0E077), PAI11_01860 (H0E078), leuC (PAI11_08560, H0E243), PAI11_08570 (H0E244)
  (2R,3S)-3-isopropylmalate = (2S)-2-isopropylmalate [RHEA:32287]
Step 3 of 4: 3-isopropylmalate dehydrogenase (EC 1.1.1.85). Genes: PAI11_01870 (H0E079), leuB (PAI11_08600, H0E247)
  (2R,3S)-3-isopropylmalate + NAD(+) = 4-methyl-2-oxopentanoate + CO2 + NADH [RHEA:32271]
Step 4 of 4: branched-chain-amino-acid transaminase (EC 2.6.1.42). Genes: ilvE (PAI11_08660, H0E253)
  L-leucine + 2-oxoglutarate = 4-methyl-2-oxopentanoate + L-glutamate [RHEA:18321]
  L-valine + 2-oxoglutarate = 3-methyl-2-oxobutanoate + L-glutamate [RHEA:24813]
  L-isoleucine + 2-oxoglutarate = (S)-3-methyl-2-oxopentanoate + L-glutamate [RHEA:24801]
